# Protein modification > glycosylation > N-linked glycosylation > dolichol-phosphate-linked oligosaccharide precursor assembly > alpha-1,3-mannosyltransferase (ALG3)

Organism: Glycine max
Source: MapMan bin assignment (PLAZA 5.0)

Genes assigned to this bin (2):
- LOC100793743 (dol-P-Man:Man(5)GlcNAc(2)-PP-Dol alpha-1,3-mannosyltransferase)
- LOC100785253 (dol-P-Man:Man(5)GlcNAc(2)-PP-Dol alpha-1,3-mannosyltransferase)

Identifier: 18.1.1.4.7
Parent bin: Protein modification > glycosylation > N-linked glycosylation > dolichol-phosphate-linked oligosaccharide precursor assembly
